Fatty acid elongation - Fragilariopsis cylindrus
KEGG pathway fcy00062
Organism: Fragilariopsis cylindrus (Eukaryotes > Protists > Stramenopiles > Diatoms)
Genes are placed on KEGG's reference pathway by orthology. The organism may not use every step.
Only part of this genome's gene assignments is listed here.
Class: Metabolism > Lipid metabolism

[Fatty acid elongation in mitochondria (module M00085, partly present)]
Step 1: Acyl-CoA + Acetyl-CoA => 3-Oxoacyl-CoA. Acyl-CoA + Acetyl-CoA <=> CoA + 3-Oxoacyl-CoA (R00391, EC 2.3.1.16). Catalysed by acetyl-CoA acyltransferase 2: ACAT2 (FRACYDRAFT_268162); acetyl-CoA acyltransferase: FRACYDRAFT_207731.
Step 2: 3-Oxoacyl-CoA <=> (3S)-3-Hydroxyacyl-CoA. (3S)-3-Hydroxyacyl-CoA + NAD+ <=> 3-Oxoacyl-CoA + NADH + H+ (R01778, EC 1.1.1.211, 1.1.1.35). Catalysed by 3-hydroxyacyl-CoA dehydrogenase: HADH1 (FRACYDRAFT_270026); enoyl-CoA hydratase / long-chain 3-hydroxyacyl-CoA dehydrogenase: ECH_HADH2 (FRACYDRAFT_183437).
Step 3: (3S)-3-Hydroxyacyl-CoA <=> trans-2,3-Dehydroacyl-CoA. (3S)-3-Hydroxyacyl-CoA <=> trans-2,3-Dehydroacyl-CoA + H2O (R02685, EC 4.2.1.17). Catalysed by enoyl-CoA hydratase / long-chain 3-hydroxyacyl-CoA dehydrogenase: ECH_HADH2.
Step 4: trans-2,3-Dehydroacyl-CoA => Acyl-CoA. Reaction R07162.
Step 5: From the substrate of step 1: Butanoyl-CoA + Acetyl-CoA => 3-Oxohexanoyl-CoA. Acetyl-CoA + Butanoyl-CoA <=> CoA + 3-Oxohexanoyl-CoA (R01177, EC 2.3.1.16). Catalysed by acetyl-CoA acyltransferase 2: ACAT2; acetyl-CoA acyltransferase: FRACYDRAFT_207731.
Step 6: 3-Oxohexanoyl-CoA <=> (S)-Hydroxyhexanoyl-CoA. (S)-Hydroxyhexanoyl-CoA + NAD+ <=> 3-Oxohexanoyl-CoA + NADH + H+ (R04748, EC 1.1.1.211, 1.1.1.35). Catalysed by 3-hydroxyacyl-CoA dehydrogenase: HADH1; enoyl-CoA hydratase / long-chain 3-hydroxyacyl-CoA dehydrogenase: ECH_HADH2.
Step 7: (S)-Hydroxyhexanoyl-CoA <=> trans-Hex-2-enoyl-CoA. (S)-Hydroxyhexanoyl-CoA <=> trans-Hex-2-enoyl-CoA + H2O (R04749, EC 4.2.1.17). Catalysed by enoyl-CoA hydratase / long-chain 3-hydroxyacyl-CoA dehydrogenase: ECH_HADH2.
Step 8: trans-Hex-2-enoyl-CoA => Hexanoyl-CoA. Reaction R06985.
Step 9: Hexanoyl-CoA + Acetyl-CoA => 3-Oxooctanoyl-CoA. Hexanoyl-CoA + Acetyl-CoA <=> CoA + 3-Oxooctanoyl-CoA (R04747, EC 2.3.1.16). Catalysed by acetyl-CoA acyltransferase 2: ACAT2; acetyl-CoA acyltransferase: FRACYDRAFT_207731.
Step 10: 3-Oxooctanoyl-CoA <=> (S)-3-Hydroxyoctanoyl-CoA. (S)-3-Hydroxyoctanoyl-CoA + NAD+ <=> 3-Oxooctanoyl-CoA + NADH + H+ (R04745, EC 1.1.1.211, 1.1.1.35). Catalysed by 3-hydroxyacyl-CoA dehydrogenase: HADH1; enoyl-CoA hydratase / long-chain 3-hydroxyacyl-CoA dehydrogenase: ECH_HADH2.
Step 11: (S)-3-Hydroxyoctanoyl-CoA <=> trans-Oct-2-enoyl-CoA. (S)-3-Hydroxyoctanoyl-CoA <=> trans-Oct-2-enoyl-CoA + H2O (R04746, EC 4.2.1.17). Catalysed by enoyl-CoA hydratase / long-chain 3-hydroxyacyl-CoA dehydrogenase: ECH_HADH2.
Step 12: trans-Oct-2-enoyl-CoA => Octanoyl-CoA. Reaction R03776.
Step 13: Octanoyl-CoA + Acetyl-CoA => 3-Oxodecanoyl-CoA. Octanoyl-CoA + Acetyl-CoA <=> CoA + 3-Oxodecanoyl-CoA (R03778, EC 2.3.1.16). Catalysed by acetyl-CoA acyltransferase 2: ACAT2; acetyl-CoA acyltransferase: FRACYDRAFT_207731.
Step 14: 3-Oxodecanoyl-CoA <=> (S)-Hydroxydecanoyl-CoA. (S)-Hydroxydecanoyl-CoA + NAD+ <=> 3-Oxodecanoyl-CoA + NADH + H+ (R04743, EC 1.1.1.211, 1.1.1.35). Catalysed by 3-hydroxyacyl-CoA dehydrogenase: HADH1; enoyl-CoA hydratase / long-chain 3-hydroxyacyl-CoA dehydrogenase: ECH_HADH2.
Step 15: (S)-Hydroxydecanoyl-CoA <=> trans-Dec-2-enoyl-CoA. (S)-Hydroxydecanoyl-CoA <=> trans-Dec-2-enoyl-CoA + H2O (R04744, EC 4.2.1.17). Catalysed by enoyl-CoA hydratase / long-chain 3-hydroxyacyl-CoA dehydrogenase: ECH_HADH2.
Step 16: trans-Dec-2-enoyl-CoA => Decanoyl-CoA. Reaction R04753.
Step 17: Decanoyl-CoA + Acetyl-CoA => 3-Oxododecanoyl-CoA. Decanoyl-CoA + Acetyl-CoA <=> CoA + 3-Oxododecanoyl-CoA (R04742, EC 2.3.1.16). Catalysed by acetyl-CoA acyltransferase 2: ACAT2; acetyl-CoA acyltransferase: FRACYDRAFT_207731.
Step 18: 3-Oxododecanoyl-CoA <=> (S)-3-Hydroxydodecanoyl-CoA. (S)-3-Hydroxydodecanoyl-CoA + NAD+ <=> 3-Oxododecanoyl-CoA + NADH + H+ (R04741, EC 1.1.1.211, 1.1.1.35). Catalysed by 3-hydroxyacyl-CoA dehydrogenase: HADH1; enoyl-CoA hydratase / long-chain 3-hydroxyacyl-CoA dehydrogenase: ECH_HADH2.
Step 19: (S)-3-Hydroxydodecanoyl-CoA <=> 2-trans-Dodecenoyl-CoA. (S)-3-Hydroxydodecanoyl-CoA <=> 2-trans-Dodecenoyl-CoA + H2O (R04170, EC 4.2.1.17). Catalysed by enoyl-CoA hydratase / long-chain 3-hydroxyacyl-CoA dehydrogenase: ECH_HADH2.
Step 20: 2-trans-Dodecenoyl-CoA => Lauroyl-CoA. Reaction R03856.
Step 21: Lauroyl-CoA + Acetyl-CoA => 3-Oxotetradecanoyl-CoA. Lauroyl-CoA + Acetyl-CoA <=> CoA + 3-Oxotetradecanoyl-CoA (R03858, EC 2.3.1.16). Catalysed by acetyl-CoA acyltransferase 2: ACAT2; acetyl-CoA acyltransferase: FRACYDRAFT_207731.
Step 22: 3-Oxotetradecanoyl-CoA <=> (S)-3-Hydroxytetradecanoyl-CoA. (S)-3-Hydroxytetradecanoyl-CoA + NAD+ <=> 3-Oxotetradecanoyl-CoA + NADH (R04739, EC 1.1.1.211, 1.1.1.35). Catalysed by 3-hydroxyacyl-CoA dehydrogenase: HADH1; enoyl-CoA hydratase / long-chain 3-hydroxyacyl-CoA dehydrogenase: ECH_HADH2.
Step 23: (S)-3-Hydroxytetradecanoyl-CoA <=> trans-Tetradec-2-enoyl-CoA. (S)-3-Hydroxytetradecanoyl-CoA <=> trans-Tetradec-2-enoyl-CoA + H2O (R04740, EC 4.2.1.17). Catalysed by enoyl-CoA hydratase / long-chain 3-hydroxyacyl-CoA dehydrogenase: ECH_HADH2.
Step 24: trans-Tetradec-2-enoyl-CoA => Tetradecanoyl-CoA. Reaction R03989.
Step 25: Tetradecanoyl-CoA + Acetyl-CoA => 3-Oxopalmitoyl-CoA. Tetradecanoyl-CoA + Acetyl-CoA <=> CoA + 3-Oxopalmitoyl-CoA (R03991, EC 2.3.1.16). Catalysed by acetyl-CoA acyltransferase 2: ACAT2; acetyl-CoA acyltransferase: FRACYDRAFT_207731.
Step 26: 3-Oxopalmitoyl-CoA <=> (S)-3-Hydroxyhexadecanoyl-CoA. (S)-3-Hydroxyhexadecanoyl-CoA + NAD+ <=> 3-Oxopalmitoyl-CoA + NADH + H+ (R04737, EC 1.1.1.211, 1.1.1.35). Catalysed by 3-hydroxyacyl-CoA dehydrogenase: HADH1; enoyl-CoA hydratase / long-chain 3-hydroxyacyl-CoA dehydrogenase: ECH_HADH2.
Step 27: (S)-3-Hydroxyhexadecanoyl-CoA <=> trans-Hexadec-2-enoyl-CoA. (S)-3-Hydroxyhexadecanoyl-CoA <=> trans-Hexadec-2-enoyl-CoA + H2O (R04738, EC 4.2.1.17). Catalysed by enoyl-CoA hydratase / long-chain 3-hydroxyacyl-CoA dehydrogenase: ECH_HADH2.
Step 28: trans-Hexadec-2-enoyl-CoA => Palmitoyl-CoA. Reaction R01278.

[Further reactions]
- Malonyl-CoA + Very-long-chain acyl-CoA => Very-long-chain 3-oxoacyl-CoA. Very-long-chain acyl-CoA + Malonyl-CoA <=> Very-long-chain 3-oxoacyl-CoA + CO2 + CoA (R10825, EC 2.3.1.199). Catalysed by elongation of very long chain fatty acids protein 4: FRACYDRAFT_177742.
